A KEGG organism pathway
Organism: Hibiscus syriacus (Rose-of-Sharon) (Eukaryotes > Plants > Eudicots > Mallow family)
The steps and any description are KEGG's general ones. This genome's genes are matched to them by orthology.

[Reaction sequence 1]
1) L-Tyrosine <=> 3-(4-Hydroxyphenyl)pyruvate. L-Tyrosine + 2-Oxoglutarate <=> 3-(4-Hydroxyphenyl)pyruvate + L-Glutamate (R00734, EC 2.6.1.1, 2.6.1.5, 2.6.1.9). Catalysed by aspartate aminotransferase, chloroplastic: 120149662, 120184949, 120194074; tyrosine aminotransferase: 120121410, 120122656, 120144747, 120149632, 120159342, 120163769, 120164566, 120175650; histidinol-phosphate aminotransferase: 120120340, 120141553, 120161436; aspartate aminotransferase, cytoplasmic: 120149937, 120149938, 120192373, 120197705; aspartate aminotransferase, mitochondrial: 120139571, 120139584, 120169240; bifunctional aspartate aminotransferase and glutamate/aspartate-prephenate aminotransferase: 120123584, 120169913, 120196201.
2) 3-(4-Hydroxyphenyl)pyruvate => Homogentisate. 3-(4-Hydroxyphenyl)pyruvate + Oxygen <=> Homogentisate + CO2 (R02521, EC 1.13.11.27). Catalysed by 4-hydroxyphenylpyruvate dioxygenase: 120113977, 120121085, 120161232.
3) Homogentisate => 4-Maleylacetoacetate. Homogentisate + Oxygen <=> 4-Maleylacetoacetate (R02519, EC 1.13.11.5). Catalysed by homogentisate 1,2-dioxygenase: 120127916.
4) 4-Maleylacetoacetate <=> 4-Fumarylacetoacetate (R03181, EC 5.2.1.2). Catalysed by maleylacetoacetate isomerase: 120125434, 120125435, 120159423, 120169614, 120169615, 120169848, 120205527, 120207231, 120211621.
5) 4-Fumarylacetoacetate => Acetoacetate + Fumarate. Acetoacetate + Fumarate <=> 4-Fumarylacetoacetate + H2O (R01364, EC 3.7.1.2). Catalysed by fumarylacetoacetase: 120137041, 120146766, 120190675.

[Further reactions]
3,4-Dihydroxy-L-phenylalanine => Dopamine. 3,4-Dihydroxy-L-phenylalanine <=> Dopamine + CO2 (R02080, EC 4.1.1.28). Catalysed by aromatic-L-amino-acid/L-tryptophan decarboxylase: 120113919, 120119754, 120123808, 120134113, 120149396, 120160506, 120160507, 120161136, 120164917, 120171021, 120188940, 120201709.
L-Tyrosine => 3,4-Dihydroxy-L-phenylalanine. Oxygen + 2 L-Tyrosine <=> 2 3,4-Dihydroxy-L-phenylalanine (R00031, EC 1.10.3.1). Catalysed by polyphenol oxidase: 120147270, 120151266, 120158947, 120171583, 120189341, 120204071, 120214816.
3,4-Dihydroxy-L-phenylalanine => Dopaquinone. Oxygen + 2 3,4-Dihydroxy-L-phenylalanine <=> 2 Dopaquinone + 2 H2O (R00045, EC 1.10.3.1). Catalysed by polyphenol oxidase: 120147270, 120151266, 120158947, 120171583, 120189341, 120204071, 120214816.
3-(3,4-Dihydroxyphenyl)pyruvate => (R)-3-(3,4-Dihydroxyphenyl)lactate. (R)-3-(3,4-Dihydroxyphenyl)lactate + NAD+ <=> 3-(3,4-Dihydroxyphenyl)pyruvate + NADH + H+ (R03373, EC 1.1.1.237). Catalysed by hydroxyphenylpyruvate reductase: 120131849, 120195953, 120204201.
3-(3,4-Dihydroxyphenyl)pyruvate => (R)-3-(3,4-Dihydroxyphenyl)lactate. (R)-3-(3,4-Dihydroxyphenyl)lactate + NADP+ <=> 3-(3,4-Dihydroxyphenyl)pyruvate + NADPH + H+ (R12252, EC 1.1.1.237). Catalysed by hydroxyphenylpyruvate reductase: 120131849, 120195953, 120204201.
L-Tyrosine => Tyramine. L-Tyrosine <=> Tyramine + CO2 (R00736, EC 4.1.1.28). Catalysed by aromatic-L-amino-acid/L-tryptophan decarboxylase: 120113919, 120119754, 120123808, 120134113, 120149396, 120160506, 120160507, 120161136, 120164917, 120171021, 120188940, 120201709.
Tyramine => 4-Hydroxyphenylacetaldehyde. Tyramine + H2O + Oxygen <=> 4-Hydroxyphenylacetaldehyde + Ammonia + Hydrogen peroxide (R02382, EC 1.4.3.21). Catalysed by primary-amine oxidase: 120117371, 120121958, 120124868, 120149385, 120151193, 120162954, 120179598, 120187776, 120198804, 120210608, 120213628, 120213825, 120216081, 120218248.
3-Fumarylpyruvate => Pyruvate + Fumarate. 3-Fumarylpyruvate + H2O <=> Fumarate + Pyruvate (R01085, EC 3.7.1.5). Catalysed by acylpyruvate hydrolase: 120127949, 120155891, 120189431.
L-Tyrosine => Dopaquinone. 3,4-Dihydroxy-L-phenylalanine + L-Tyrosine + Oxygen <=> Dopaquinone + 3,4-Dihydroxy-L-phenylalanine + H2O (R02078, EC 1.10.3.1). Catalysed by polyphenol oxidase: 120147270, 120151266, 120158947, 120171583, 120189341, 120204071, 120214816.
3-(4-Hydroxyphenyl)pyruvate <=> 2-Hydroxy-3-(4-hydroxyphenyl)propenoate (R03342, EC 5.3.2.1). Catalysed by phenylpyruvate tautomerase: 120159884, 120181404.
Dopamine => 3,4-Dihydroxyphenylacetaldehyde. Dopamine + H2O + Oxygen <=> 3,4-Dihydroxyphenylacetaldehyde + Ammonia + Hydrogen peroxide (R04300, EC 1.4.3.21). Catalysed by primary-amine oxidase: 120117371, 120121958, 120124868, 120149385, 120151193, 120162954, 120179598, 120187776, 120198804, 120210608, 120213628, 120213825, 120216081, 120218248.
(R)-3-(4-Hydroxyphenyl)lactate <=> 3-(4-Hydroxyphenyl)pyruvate. (R)-3-(4-Hydroxyphenyl)lactate + NAD+ <=> 3-(4-Hydroxyphenyl)pyruvate + NADH + H+ (R03337, EC 1.1.1.237). Catalysed by hydroxyphenylpyruvate reductase: 120131849, 120195953, 120204201.
(R)-3-(4-Hydroxyphenyl)lactate <=> 3-(4-Hydroxyphenyl)pyruvate. (R)-3-(4-Hydroxyphenyl)lactate + NADP+ <=> 3-(4-Hydroxyphenyl)pyruvate + NADPH + H+ (R03339, EC 1.1.1.237). Catalysed by hydroxyphenylpyruvate reductase: 120131849, 120195953, 120204201.
3,4-Dihydroxyphenylethyleneglycol <=> 3,4-Dihydroxymandelaldehyde. 3,4-Dihydroxyphenylethyleneglycol + NAD+ <=> 3,4-Dihydroxymandelaldehyde + NADH + H+ (R04880, EC 1.1.1.1). Catalysed by alcohol dehydrogenase: 120116102, 120117310, 120174082, 120201303, 120207864; S-(hydroxymethyl)glutathione dehydrogenase / alcohol dehydrogenase: 120126391, 120126901, 120130111, 120152149, 120153274, 120160738, 120165305, 120195178, 120198044, 120211002, 120211005; alcohol dehydrogenase class-P: 120155677, 120155867, 120155933, 120155934, 120210985, 120218544.

[Compounds on the reference map, across all species]
Pyruvate; Succinate; L-Tyrosine; Fumarate; Phenol; Acetoacetate; Succinate semialdehyde; 3,4-Dihydroxy-L-phenylalanine; Tyramine; Hydroquinone; Homogentisate; L-Noradrenaline; 2,5-Dihydroxybenzoate; 4-Hydroxyphenylacetate; L-Adrenaline; 4-Coumarate; Dopaquinone; 4-Maleylacetoacetate; 3,5-Diiodo-L-tyrosine; 4-Fumarylacetoacetate; 3,4-Dihydroxyphenylacetate; 3-(4-Hydroxyphenyl)pyruvate; Maleic acid; L-Dopachrome; Thyroxine; Rosmarinate; Maleylpyruvate; N-Methyltyramine; Triiodothyronine; 3-Fumarylpyruvate; 3-Iodo-L-tyrosine; 2-Oxohept-3-enedioate; 4-Chlorophenylacetate; Dopamine; 4-Hydroxyphenylacetaldehyde; (R)-3-(4-Hydroxyphenyl)lactate; 3,4-Dihydroxyphenylacetaldehyde; 3-(3,4-Dihydroxyphenyl)pyruvate; 5-Carboxy-2-oxohept-3-enedioate; 5,6-Dihydroxyindole-2-carboxylate; 5-Carboxymethyl-2-hydroxymuconate; 3-Amino-3-(4-hydroxyphenyl)propanoate; 2-Hydroxy-5-carboxymethylmuconate semialdehyde; 4-(L-Alanin-3-yl)-2-hydroxy-cis,cis-muconate 6-semialdehyde; 5-(L-Alanin-3-yl)-2-hydroxy-cis,cis-muconate 6-semialdehyde; 4-Hydroxyphenylacetyl-CoA; 2-Hydroxy-3-(4-hydroxyphenyl)propenoate; 3,4-Dihydroxyphenylethyleneglycol; 3,4-Dihydroxymandelaldehyde; 5,6-Dihydroxyindole; Indole-5,6-quinone; 3,4-Dihydroxymandelate; 3-Methoxy-4-hydroxyphenylacetaldehyde; Homovanillate; 3-Methoxy-4-hydroxyphenylglycolaldehyde; 3-Methoxy-4-hydroxymandelate; Gentisate aldehyde; 3-Methoxytyramine; L-Metanephrine; L-Normetanephrine; 3-Hydroxyphenylacetate; 3-Methoxy-4-hydroxyphenylethyleneglycol; 4-Hydroxyphenylacetylglutamic acid; p-Hydroxyphenylacetylglycine; 2-Hydroxyhepta-2,4-dienedioate; 2-Carboxy-2,3-dihydro-5,6-dihydroxyindole; 4-Hydroxyphenylethanol; Salidroside; Stizolobate; Stizolobinate; Hordenine; 2,4-Dihydroxyhept-2-enedioate; 3,4-Dihydroxyphenylpropanoate; Cysteinyldopa; Phaeomelanin; Eumelanin; 5,6-Indolequinone-2-carboxylic acid; (R)-3-(3,4-Dihydroxyphenyl)lactate; Atromentin

The pathway described above: Tyrosine metabolism - Hibiscus syriacus (Rose-of-Sharon)
KEGG pathway hsyr00350
Class: Metabolism > Amino acid metabolism

[Modules complete in this genome]
Tyrosine degradation, tyrosine => homogentisate (M00044)

[Related pathways]
Citrate cycle (TCA cycle); Phenylalanine metabolism; Phenylalanine, tyrosine and tryptophan biosynthesis; Pyruvate metabolism; Butanoate metabolism; Phenylpropanoid biosynthesis; Isoquinoline alkaloid biosynthesis
